AGORA2 Corynebacteriumruchotii NCTC10254: Nucleotide interconversion
Organism: Corynebacteriumruchotii NCTC10254
38 reactions and 19 genes.
Reactions are grouped by the subsystem they have in other AGORA2 strains.

- AMP + ATP <-> 2 ADP in the cytoplasm. Adenylate Kinase (EC 2.7.4.3), encoded by DR045_RS01920.
- AMP + triphosphate(5-) <-> ADP + Diphosphate in the cytoplasm. adenylate kinase (Inorganic triphosphate) (EC 2.7.4.3), encoded by DR045_RS01920.
- ATP -> 3,5-cyclic AMP(1-) + Diphosphate in the cytoplasm. Adenylate Cyclase (EC 4.6.1.1), encoded by DR045_RS03055 or DR045_RS03055.
- ADPribose + Water -> AMP + 2 proton + alpha-D-Ribose 5-phosphate in the cytoplasm. ADPribose Diphosphatase (EC 3.6.1.13), encoded by DR045_RS08185.
- AMP + Water -> Adenine + alpha-D-Ribose 5-phosphate in the cytoplasm. AMP nucleosidase (EC 3.2.2.4), encoded by DR045_RS03755.
- Water + adenosine 3,5-bismonophosphate(4-) -> AMP + hydrogenphosphate in the cytoplasm. 3, 5-Bisphosphate Nucleotidase (EC 3.1.3.7, 3.1.3.97), no gene assigned.
- ATP + CMP <-> ADP + CDP in the cytoplasm. Cytidylate Kinase (CMP) (EC 2.7.4.14, 2.7.4.25), encoded by DR045_RS08220.
- ATP + CDP <-> ADP + CTP in the cytoplasm. Nucleoside-Diphosphate Kinase (ATP:CDP) (EC 2.7.4.6), encoded by DR045_RS12220.
- CTP + Reduced thioredoxin -> dCTP + Water + Oxidized thioredoxin in the cytoplasm. ribonucleoside-triphosphate reductase (CTP) (EC 1.17.4.2), encoded by DR045_RS02495.
- ATP + dCDP <-> ADP + dCTP in the cytoplasm. Nucleoside-Diphosphate Kinase (ATP:dCDP) (EC 2.7.4.6), encoded by DR045_RS12220.
- CDP + Reduced thioredoxin -> dCDP + Water + Oxidized thioredoxin in the cytoplasm. Ribonucleoside-Diphosphate Reductase (CDP) (EC 1.17.4.1), encoded by DR045_RS11900 and DR045_RS11895 and DR045_RS11915.
- ATP + dCMP <-> ADP + dCDP in the cytoplasm. Cytidylate Kinase (dCMP) (EC 2.7.4.13, 2.7.4.14, 2.7.4.25), encoded by DR045_RS08220.
- ATP + dGMP <-> ADP + dGDP in the cytoplasm. Deoxyguanylate Kinase (dGMP:ATP) (EC 2.7.4.12, 2.7.4.13, 2.7.4.8), encoded by DR045_RS08440.
- ATP + dGDP <-> ADP + dGTP in the cytoplasm. Nucleoside-Diphosphate Kinase (ATP:dGDP) (EC 2.7.4.6), encoded by DR045_RS12220.
- ATP + GMP <-> ADP + GDP in the cytoplasm. Guanylate Kinase (GMP:ATP) (EC 2.7.4.8), encoded by DR045_RS08440.
- Guanosine + Water -> Guanine + D-ribose in the cytoplasm. Guanosine ribohydrolase (EC 3.2.2.1), encoded by DR045_RS08400 or DR045_RS09350 or DR045_RS01545.
- Water + IMP + Nicotinamide adenine dinucleotide -> proton + Nicotinamide adenine dinucleotide - reduced + Xanthosine 5-phosphate in the cytoplasm. IMP Dehydrogenase (EC 1.1.1.205), encoded by DR045_RS01690.
- Water + Inosine -> Hypoxanthine + D-ribose in the cytoplasm. Inosine hydrolase (EC 3.2.2.8), encoded by DR045_RS08400 or DR045_RS09350 or DR045_RS01545.
- ATP + GDP <-> ADP + GTP in the cytoplasm. Nucleoside-Diphosphate Kinase (ATP:GDP) (EC 2.7.4.6), encoded by DR045_RS12220.
- ATP + UDP <-> ADP + UTP in the cytoplasm. Nucleoside-Diphosphate Kinase (ATP:UDP) (EC 2.7.4.6), encoded by DR045_RS12220.
- Reduced thioredoxin + UTP -> dUTP + Water + Oxidized thioredoxin in the cytoplasm. ribonucleoside-triphosphate reductase (UTP) (EC 1.17.4.2), encoded by DR045_RS02495.
- ATP + dUDP <-> ADP + dUTP in the cytoplasm. Nucleoside-Diphosphate Kinase (ATP:dUDP) (EC 2.7.4.6), encoded by DR045_RS12220.
- ADP + Reduced thioredoxin -> dADP + Water + Oxidized thioredoxin in the cytoplasm. Ribonucleoside-Diphosphate Reductase (ADP) (EC 1.17.4.1), encoded by DR045_RS11900 and DR045_RS11915 and DR045_RS11895.
- dATP + GMP <-> dADP + GDP in the cytoplasm. guanylate kinase (GMPdATP) (EC 2.7.4.8), encoded by DR045_RS08440.
- ATP + dADP <-> ADP + dATP in the cytoplasm. Nucleoside-Diphosphate Kinase (ATP:dADP) (EC 2.7.4.6), encoded by DR045_RS12220.
- ATP + dAMP(2-) <-> ADP + dADP in the cytoplasm. ATP:AMP Phosphotransferase Ec:2.7.4.11, encoded by DR045_RS01920.
- GDP + Reduced thioredoxin -> dGDP + Water + Oxidized thioredoxin in the cytoplasm. Ribonucleoside-Diphosphate Reductase (GDP) (EC 1.17.4.1), encoded by DR045_RS11900 and DR045_RS11895 and DR045_RS11915.
- Reduced thioredoxin + UDP -> dUDP + Water + Oxidized thioredoxin in the cytoplasm. Ribonucleoside-Diphosphate Reductase (UDP) (EC 1.17.4.1), encoded by DR045_RS11900 and DR045_RS11915 and DR045_RS11895.
- ATP + Reduced thioredoxin -> dATP + Water + Oxidized thioredoxin in the cytoplasm. ribonucleoside-triphosphate reductase (ATP) (EC 1.17.4.2), encoded by DR045_RS02495.
- GTP + Reduced thioredoxin -> dGTP + Water + Oxidized thioredoxin in the cytoplasm. ribonucleoside-triphosphate reductase (GTP) (EC 1.17.4.2), encoded by DR045_RS02495.
- ATP + proton + sulfate -> 5-adenylyl sulfate(2-) + Diphosphate in the cytoplasm. Sulfate Adenylyltransferase (EC 2.7.7.4), encoded by DR045_RS07830 or DR045_RS07825.
- dUMP + 5,10-Methylenetetrahydrofolate -> 7,8-Dihydrofolate + dTMP in the cytoplasm. Thymidylate Synthase (EC 2.1.1.45), encoded by DR045_RS10450.
- ATP + dTMP -> ADP + dTDP in the cytoplasm. DTMP Kinase (EC 2.7.4.12, 2.7.4.13, 2.7.4.9), encoded by DR045_RS01130.
- ATP + dTDP <-> ADP + dTTP in the cytoplasm. Nucleoside-Diphosphate Kinase (ATP:dTDP) (EC 2.7.4.6), encoded by DR045_RS12220.
- ATP + UMP <-> ADP + UDP in the cytoplasm. UMP Kinase (EC 2.7.4.14, 2.7.4.22, 2.7.4.4), no gene assigned.
- Water + xanthosine -> D-ribose + Xanthine in the cytoplasm. Xanthosine hydrolase (EC 3.2.2.8), encoded by DR045_RS01545 or DR045_RS09350 or DR045_RS08400.
- Cytidine + ITP(3-) -> CMP + proton + IDP(3-) in the cytoplasm. ITPcytidine 5-phosphotransferase (EC 2.7.4.14), encoded by DR045_RS08220.
- ATP + IDP(3-) <-> ADP + ITP(3-) in the cytoplasm. Nucleoside-Diphosphate Kinase (ATP:IDP) (EC 2.7.4.6), encoded by DR045_RS12220.